# Cytoskeleton in muscle cells - Oxyura jamaicensis (ruddy duck)
KEGG pathway oja04820
Organism: Oxyura jamaicensis (ruddy duck) (Eukaryotes > Animals > Birds > Anseriformes)
Projected from a reference pathway through KEGG orthologs, so not all of it need apply to this organism.
Only part of this genome's gene assignments is listed here.
Class: Cellular Processes > Cell motility

[Genes]
- ATP1B1 (118160323): sodium/potassium-transporting ATPase subunit beta [K01540]
- ATP1B4 (118165464): sodium/potassium-transporting ATPase subunit beta [K01540]
- ATP1B3 (118171700): sodium/potassium-transporting ATPase subunit beta [K01540]
- DAAM2 (118165286): dishevelled associated activator of morphogenesis [K04512]
- DAAM1 (118167658): dishevelled associated activator of morphogenesis [K04512]
- DCN (118173102): decorin [K04660]
- LAMA1 (118163023): laminin, alpha 1/2 [K05637]
- LAMA2 (118164193): laminin, alpha 1/2 [K05637]
- ACTG1 (118158080): actin beta/gamma 1 [K05692]
- 118171893: actin beta/gamma 1 [K05692]
- ACTB (118174237): actin beta/gamma 1 [K05692]
- VCL (118168932): vinculin [K05700]
- FN1 (118170022): fibronectin 1 [K05717]
- ITGB1 (118161525): integrin beta 1 [K05719]
- MYL1 (118169659): myosin light chain 1 [K05738]
- DIAPH3 (118164285): diaphanous 3 [K05745]
- SPTAN1 (118175494): spectrin alpha, non-erythrocytic (fodrin) [K06114]
- SPTBN1 (118163820): spectrin beta, non-erythrocytic 1/4/5 [K06115]
- SPTBN5 (118167598): spectrin beta, non-erythrocytic 1/4/5 [K06115]
- COL1A2 (118161627): collagen type I alpha [K06236]
- COL4A2 (118162052): collagen type IV alpha [K06237]
- COL4A1 (118162067): collagen type IV alpha [K06237]
- COL4A5 (118166059): collagen type IV alpha [K06237]
- COL4A6 (118166061): collagen type IV alpha [K06237]
- COL4A4 (118171515): collagen type IV alpha [K06237]
- COL4A3 (118171516): collagen type IV alpha [K06237]
- COL6A6 (118162475): collagen type VI alpha [K06238]
- COL6A2 (118169631): collagen type VI alpha [K06238]
- COL6A1 (118169848): collagen type VI alpha [K06238]
- COL6A3 (118169902): collagen type VI alpha [K06238]
- AGRN (118177040): agrin [K06254]
- HSPG2 (118158164): basement membrane-specific heparan sulfate proteoglycan core protein [K06255]
- SDC1 (118164477): syndecan 1 [K06257]
- ZYX (118158948): zyxin [K06273]
- ITGA2B (118178703): integrin alpha 2B [K06476]
- ITGA1 (118156500): integrin alpha 1 [K06480]
- ITGA2 (118156501): integrin alpha 2 [K06481]
- ITGA4 (118169809): integrin alpha 4 [K06483]
- ITGA6 (118170333): integrin alpha 6 [K06485]
- ITGAV (118170140): integrin alpha V [K06487]
- ITGB3 (118178954): integrin beta 3 [K06493]
- ITGB4 (118175690): integrin beta 4 [K06525]
- ITGA8 (118161277): integrin alpha 8 [K06584]
- ITGA9 (118161714): integrin alpha 9 [K06585]
- ITGA11 (118172329): integrin alpha 11 [K06587]
- ITGB5 (118169861): integrin beta 5 [K06588]
- ITGB6 (118170048): integrin beta 6 [K06589]
- ITGB8 (118161454): integrin beta 8 [K06591]
- FBN1 (118171971): fibrillin 1 [K06825]
- NID1 (118164141): nidogen (entactin) [K06826]
- NID2 (118167498): nidogen (entactin) [K06826]
- DES (118169695): desmin [K07610]
- COL9A1 (118165031): collagen type IX alpha [K08131]
- COL9A3 (118176686): collagen type IX alpha [K08131]
- COL9A2 (118177766): collagen type IX alpha [K08131]
- CAPN3 (118168042): calpain-3 [K08573; EC 3.4.22.54]
- ANK3 (118168786): ankyrin-3 [K09259]
- CSRP3 (118167422): cysteine and glycine-rich protein [K09377]
- CSRP2 (118171452): cysteine and glycine-rich protein [K09377]
- CSRP1 (118178610): cysteine and glycine-rich protein [K09377]
- MYL2 (118174887): myosin regulatory light chain 2 [K10351]
- MYH11 (118174080): myosin heavy chain 9/10/11/14 [K10352]
- MYH9 (118174636): myosin heavy chain 9/10/11/14 [K10352]
- MYH10 (118175925): myosin heavy chain 9/10/11/14 [K10352]
- ACTA1 (118163502): actin, alpha skeletal muscle [K10354]
- CAPZA2 (118171221): F-actin-capping protein subunit alpha [K10364]
- CAPZA3 (118171231): F-actin-capping protein subunit alpha [K10364]
- CAPZA1 (118178498): F-actin-capping protein subunit alpha [K10364]
- CAPZB (118177123): F-actin-capping protein subunit beta [K10365]
- DMD (118170776): dystrophin [K10366]
- TMOD1 (118156676): tropomodulin [K10370]
- TMOD2 (118172035): tropomodulin [K10370]
- 118172038: tropomodulin [K10370]
- TMOD4 (118178133): tropomodulin [K10370]
- TNNI1 (118178658): troponin I, slow skeletal muscle [K10371]
- TPM4 (118179033): tropomyosin 4 [K10375]
- DSP (118162367): desmoplakin [K10381]
- PLEC (118161718): plectin [K10388]
- TRIM54 (118164172): tripartite motif-containing protein 54 [K10653]
- TNNC2 (118158137): troponin C, skeletal muscle [K12042]
- TNNI2 (118168557): troponin I, fast skeletal muscle [K12043]
- TNNT2 (118178608): troponin T, cardiac muscle [K12045]
- ACTC1 (118167438): actin, alpha cardiac muscle [K12314]
- MYBPC1 (118175657): myosin-binding protein C, slow-type [K12557]
- SGCD (118173572): delta-sarcoglycan [K12563]
- SGCG (118167078): gamma-sarcoglycan [K12564]
- MYBPC3 (118167815): myosin-binding protein C, cardiac-type [K12568]
- MYL3 (118162993): myosin light chain 3 [K12749]
- MYL4 (118178851): myosin light chain 4 [K12750]
- MYL9 (118176989): myosin regulatory light chain 9 [K12755]
- FHL2 (118161434): four and a half LIM domains protein 2 [K14380]
- SDC3 (118177812): syndecan 3 [K16337]
- SDC4 (118176519): syndecan 4 [K16338]
- THBS1 (118168019): thrombospondin 1 [K16857]
- FBLN1 (118155922): fibulin 1/2 [K17307]
- FBLN2 (118173242): fibulin 1/2 [K17307]
- OBSCN (118161704): obscurin-RhoGEF [K17531; EC 2.7.11.1]
- SYNE1 (118165071): nesprin-1 [K19326]
- SYNE2 (118167428): nesprin-2 [K19346]
- SUN1 (118174434): SUN domain-containing protein 1/2 [K19347]
- LBR (118164148): Delta14-sterol reductase (lamin-B receptor) [K19532; EC 1.3.1.70]
- PDLIM5 (118165835): PDZ and LIM domain protein 5/6/7 [K19867]
- MYOT (118173651): myotilin [K19875]
- TCAP (118158374): telethonin [K19879]
- ACTN2 (118163796): actinin alpha 2/3 [K21073]
- ANKRD1 (118168960): ankyrin repeat domain-containing protein 1 [K21433]
- SYNE3 (118168637): nesprin-3 [K21761]
- MYPN (118169343): myopalladin [K22028]
- LMOD2 (118160290): leiomodin [K22030]
- LMOD3 (118173208): leiomodin [K22030]
- LMOD1 (118178510): leiomodin [K22030]
- SSPN (118164161): sarcospan [K22194]
- FBN3 (118179165): fibrillin 2/3 [K23342]
- PDLIM1 (118169330): PDZ and LIM domain protein 1/2/3/4 [K23353]
- PDLIM4 (118173591): PDZ and LIM domain protein 1/2/3/4 [K23353]
- FMNL2 (118169957): formic-like protein [K23957]
- FMNL1 (118178862): formic-like protein [K23957]
- INF2 (118167424): inverted formin-2 [K23958]
- SNTA1 (118176837): alpha-syntrophin [K24063]
- SYNPO2 (118167093): synaptopodin-2 [K24066]
- MYH15 (118160406): myosin heavy chain 1/2/3/4/8/13/7B/15 [K24220]
- 118175977: myosin heavy chain 1/2/3/4/8/13/7B/15 [K24220]
- MYH7B (118176643): myosin heavy chain 1/2/3/4/8/13/7B/15 [K24220]
- FHL3 (118177760): four and a half LIM domains protein 3 [K24414]
- NRAP (118169129): nebulin-related-anchoring protein [K24421]
- MYBPH (118178594): myosin-binding protein H [K24494]
- DTNA (118163130): dystrobrevin alpha [K26998]
- SGCE (118161169): epsilon-sarcoglycan [K27061]
- XIRP1 (118161235): xin actin-binding repeat-containing protein [K27381]
- TMEM43 (118173172): transmembrane protein 43 [K27488]
